Organism: Rhizobium etli CFN 42. Proteins placed by automatic annotation (unreviewed entries).

Sub-pathway: 2-dehydro-3-deoxy-D-gluconate from pectin
Step 4 of 5: 5-dehydro-4-deoxy-D-glucuronate isomerase (EC 5.3.1.17). Genes: kduI (RHE_PE00400, Q2K139)
  5-dehydro-4-deoxy-D-glucuronate = 3-deoxy-D-glycero-2,5-hexodiulosonate [RHEA:23896]

Pathway: pectin degradation (glycan metabolism) in Rhizobium etli CFN 42.
